Pathway: Peptidoglycan biosynthesis - Synechococcus sp. CB0101
KEGG pathway sync00550
Organism: Synechococcus sp. CB0101 (Prokaryotes > Bacteria > Cyanobacteriota > Synechococcus)
The steps and any description are KEGG's general ones. This genome's genes are matched to them by orthology.
Class: Metabolism > Glycan biosynthesis and metabolism

Peptidoglycan is a macromolecule made of long aminosugar strands cross-linked by short peptides. It forms the cell wall in bacteria surrounding the cytoplasmic membrane. The glycan strands are typically comprised of repeating N-acetylglucosamine (GlcNAc) and N-acetylmuramic acid (MurNAc) disaccharides. Each MurNAc is linked to a peptide of three to five amino acid residues. Disaccharide subunits are first assembled on the cytoplasmic side of the bacterial membrane on a polyisoprenoid anchor (lipid I and II). Polymerization of disaccharide subunits by transglycosylases and cross-linking of glycan strands by transpeptidases occur on the other side of the membrane. Bacterial cell wall biosynthesis inhibitors form a major class of antibiotics.

Reactions
UDP-N-acetyl-alpha-D-glucosamine => UDP-N-acetyl-3-(1-carboxyvinyl)-D-glucosamine. Phosphoenolpyruvate + UDP-N-acetyl-alpha-D-glucosamine <=> UDP-N-acetyl-3-(1-carboxyvinyl)-D-glucosamine + Orthophosphate (R00660, EC 2.5.1.7). Catalysed by UDP-N-acetylglucosamine 1-carboxyvinyltransferase: murA (CB0101_13610).
UDP-N-acetyl-3-(1-carboxyvinyl)-D-glucosamine => UDP-N-acetylmuramate. UDP-N-acetylmuramate + NAD+ <=> UDP-N-acetyl-3-(1-carboxyvinyl)-D-glucosamine + NADH + H+ (R03191, EC 1.3.1.98). Catalysed by UDP-N-acetylmuramate dehydrogenase: murB (CB0101_08420).
UDP-N-acetylmuramate => UDP-N-acetylmuramoyl-L-alanine. ATP + UDP-N-acetylmuramate + L-Alanine <=> ADP + Orthophosphate + UDP-N-acetylmuramoyl-L-alanine (R03193, EC 6.3.2.8). Catalysed by UDP-N-acetylmuramate--alanine ligase: CB0101_08415.
UDP-N-acetylmuramoyl-L-alanine => UDP-N-acetylmuramoyl-L-alanyl-D-glutamate. ATP + UDP-N-acetylmuramoyl-L-alanine + D-Glutamate <=> ADP + Orthophosphate + UDP-N-acetylmuramoyl-L-alanyl-D-glutamate (R02783, EC 6.3.2.9). Catalysed by UDP-N-acetylmuramoylalanine--D-glutamate ligase: CB0101_06625.
UDP-N-acetylmuramoyl-L-alanyl-gamma-D-glutamyl-L-lysine + D-Alanyl-D-alanine => UDPMurNAc(oyl-L-Ala-D-gamma-Glu-L-Lys-D-Ala-D-Ala). ATP + UDP-N-acetylmuramoyl-L-alanyl-gamma-D-glutamyl-L-lysine + D-Alanyl-D-alanine <=> ADP + Orthophosphate + UDPMurNAc(oyl-L-Ala-D-gamma-Glu-L-Lys-D-Ala-D-Ala) (R04573, EC 6.3.2.10). Catalysed by UDP-N-acetylmuramoyl-tripeptide--D-alanyl-D-alanine ligase: murF (CB0101_03680).
UDPMurNAc(oyl-L-Ala-D-gamma-Glu-L-Lys-D-Ala-D-Ala) + di-trans,poly-cis-Undecaprenyl phosphate => MurAc(oyl-L-Ala-D-gamma-Glu-L-Lys-D-Ala-D-Ala)-diphospho-undecaprenol. UDPMurNAc(oyl-L-Ala-D-gamma-Glu-L-Lys-D-Ala-D-Ala) + di-trans,poly-cis-Undecaprenyl phosphate <=> UMP + MurAc(oyl-L-Ala-D-gamma-Glu-L-Lys-D-Ala-D-Ala)-diphospho-undecaprenol (R05629, EC 2.7.8.13). Catalysed by phospho-N-acetylmuramoyl-pentapeptide-transferase: CB0101_08150.
MurAc(oyl-L-Ala-D-gamma-Glu-L-Lys-D-Ala-D-Ala)-diphospho-undecaprenol => Undecaprenyl-diphospho-N-acetylmuramoyl-(N-acetylglucosamine)-L-alanyl-gamma-D-glutamyl-L-lysyl-D-alanyl-D-alanine. MurAc(oyl-L-Ala-D-gamma-Glu-L-Lys-D-Ala-D-Ala)-diphospho-undecaprenol + UDP-N-acetyl-alpha-D-glucosamine <=> Undecaprenyl-diphospho-N-acetylmuramoyl-(N-acetylglucosamine)-L-alanyl-gamma-D-glutamyl-L-lysyl-D-alanyl-D-alanine + UDP (R05662, EC 2.4.1.227). Catalysed by UDP-N-acetylglucosamine--N-acetylmuramyl-(pentapeptide) pyrophosphoryl-undecaprenol N-acetylglucosamine transferase: CB0101_15100.
UDP-N-acetylmuramoyl-L-alanyl-D-glutamate => UDP-N-acetylmuramoyl-L-alanyl-gamma-D-glutamyl-meso-2,6-diaminopimelate. ATP + UDP-N-acetylmuramoyl-L-alanyl-D-glutamate + meso-2,6-Diaminoheptanedioate <=> ADP + Orthophosphate + UDP-N-acetylmuramoyl-L-alanyl-gamma-D-glutamyl-meso-2,6-diaminopimelate (R02788, EC 6.3.2.13). Catalysed by UDP-N-acetylmuramoyl-L-alanyl-D-glutamate--2,6-diaminopimelate ligase: CB0101_13560.
UDP-N-acetylmuramoyl-L-alanyl-gamma-D-glutamyl-meso-2,6-diaminopimelate + D-Alanyl-D-alanine => UDP-N-acetylmuramoyl-L-alanyl-D-glutamyl-6-carboxy-L-lysyl-D-alanyl-D-alanine. ATP + UDP-N-acetylmuramoyl-L-alanyl-gamma-D-glutamyl-meso-2,6-diaminopimelate + D-Alanyl-D-alanine <=> ADP + Orthophosphate + UDP-N-acetylmuramoyl-L-alanyl-D-glutamyl-6-carboxy-L-lysyl-D-alanyl-D-alanine (R04617, EC 6.3.2.10). Catalysed by UDP-N-acetylmuramoyl-tripeptide--D-alanyl-D-alanine ligase: murF.
UDP-N-acetylmuramoyl-L-alanyl-D-glutamyl-6-carboxy-L-lysyl-D-alanyl-D-alanine + di-trans,poly-cis-Undecaprenyl phosphate => Undecaprenyl-diphospho-N-acetylmuramoyl-L-alanyl-D-glutamyl-meso-2,6-diaminopimeloyl-D-alanyl-D-alanine. UDP-N-acetylmuramoyl-L-alanyl-D-glutamyl-6-carboxy-L-lysyl-D-alanyl-D-alanine + di-trans,poly-cis-Undecaprenyl phosphate <=> UMP + Undecaprenyl-diphospho-N-acetylmuramoyl-L-alanyl-D-glutamyl-meso-2,6-diaminopimeloyl-D-alanyl-D-alanine (R05630, EC 2.7.8.13). Catalysed by phospho-N-acetylmuramoyl-pentapeptide-transferase: CB0101_08150.
Undecaprenyl-diphospho-N-acetylmuramoyl-L-alanyl-D-glutamyl-meso-2,6-diaminopimeloyl-D-alanyl-D-alanine => Undecaprenyl-diphospho-N-acetylmuramoyl-(N-acetylglucosamine)-L-alanyl-D-glutamyl-meso-2,6-diaminopimeloyl-D-alanyl-D-alanine. Undecaprenyl-diphospho-N-acetylmuramoyl-L-alanyl-D-glutamyl-meso-2,6-diaminopimeloyl-D-alanyl-D-alanine + UDP-N-acetyl-alpha-D-glucosamine <=> Undecaprenyl-diphospho-N-acetylmuramoyl-(N-acetylglucosamine)-L-alanyl-D-glutamyl-meso-2,6-diaminopimeloyl-D-alanyl-D-alanine + UDP (R05032, EC 2.4.1.227). Catalysed by UDP-N-acetylglucosamine--N-acetylmuramyl-(pentapeptide) pyrophosphoryl-undecaprenol N-acetylglucosamine transferase: CB0101_15100.
UDP-N-acetyl-3-(1-carboxyvinyl)-D-glucosamine => UDP-N-acetylmuramate. UDP-N-acetylmuramate + NADP+ <=> UDP-N-acetyl-3-(1-carboxyvinyl)-D-glucosamine + NADPH + H+ (R03192, EC 1.3.1.98). Catalysed by UDP-N-acetylmuramate dehydrogenase: murB.
D-Alanine <=> D-Alanyl-D-alanine. ATP + 2 D-Alanine <=> ADP + Orthophosphate + D-Alanyl-D-alanine (R01150, EC 6.3.2.4). Catalysed by D-alanine-D-alanine ligase: CB0101_13670.
trans,trans-Farnesyl diphosphate => di-trans,poly-cis-Undecaprenyl diphosphate. trans,trans-Farnesyl diphosphate + 8 Isopentenyl diphosphate <=> di-trans,poly-cis-Undecaprenyl diphosphate + 8 Diphosphate (R06447, EC 2.5.1.31). Catalysed by undecaprenyl diphosphate synthase: CB0101_12660.
di-trans,poly-cis-Undecaprenyl diphosphate => di-trans,poly-cis-Undecaprenyl phosphate. di-trans,poly-cis-Undecaprenyl diphosphate + H2O <=> di-trans,poly-cis-Undecaprenyl phosphate + Orthophosphate (R05627, EC 3.6.1.27). Catalysed by undecaprenyl-diphosphatase: CB0101_11105.

Other genes on the map
CB0101_03320: FHA domain-containing protein [K05366; EC 2.4.99.28, 3.4.16.4]
CB0101_13795: PBP1A family penicillin-binding protein [K05366; EC 2.4.99.28, 3.4.16.4]
CB0101_06895: FtsW/RodA/SpoVE family cell cycle protein [K03588; EC 2.4.99.28]
rodA (CB0101_10515): rod shape-determining protein RodA [K05837; EC 2.4.99.28]
mrdA (CB0101_08295): penicillin-binding protein 2 [K05515; EC 3.4.16.4]
CB0101_04170: penicillin-binding protein 2 [K03587; EC 3.4.16.4]
CB0101_02735: D-alanyl-D-alanine carboxypeptidase [K07259; EC 3.4.16.4, 3.4.21.-]
CB0101_03215: D-alanyl-D-alanine carboxypeptidase family protein [K07260; EC 3.4.17.14]
